One subsystem of EMBL GEMs Alkaliphilus peptidifermentans DSM 18978, a genome-scale metabolic model of Alkaliphilus peptidifermentans DSM 18978: 42 reactions and 17 genes.
The model file names no subsystems; reactions are grouped by the subsystem or pathway that their identifiers have in BiGG, VMH, KEGG or MetaCyc, so a group may be only a fragment of its pathway.

reaction | equation | compartment | EC | gene rule | PMID
Acyl-CoA dehydrogenase (octanoyl-CoA) | Flavin adenine dinucleotide oxidized + Octanoyl-CoA (n-C8:0CoA) <-> Flavin adenine dinucleotide reduced + Trans-Oct-2-enoyl-CoA | cytosol | 1.3.99.3 | - | -
3-hydroxyacyl-CoA dehydratase (3-hydroxyoctanoyl-CoA) | (S)-3-Hydroxyoctanoyl-CoA <-> H2O + Trans-Oct-2-enoyl-CoA | cytosol | 4.2.1.74 | WP_091539432.1 | -
3-cis-2-trans-enoyl-CoA isomerase | Tetradecenoyl-CoA (n-C14:1CoA) <-> Trans-Tetradec-2-enoyl-CoA | cytosol | 5.3.3.8 | WP_091539432.1 or WP_091544546.1 | -
3-hydroxyacyl-CoA dehydratase (3-hydroxytetradecanoyl-CoA) | (S)-3-Hydroxytetradecanoyl-CoA <-> H2O + Trans-Tetradec-2-enoyl-CoA | cytosol | 4.2.1.74 | WP_091539432.1 | -
3-cis-2-trans-enoyl-CoA isomerase | Hexadecenoyl-CoA (n-C16:1CoA) <-> Trans-Hexadec-2-enoyl-CoA | cytosol | 5.3.3.8 | WP_091539432.1 or WP_091544546.1 | -
3-hydroxyacyl-CoA dehydratase (3-hydroxyhexadecanoyl-CoA) | (S)-3-Hydroxyhexadecanoyl-CoA <-> H2O + Trans-Hexadec-2-enoyl-CoA | cytosol | 4.2.1.74 | WP_091539432.1 | -
3-cis-2-trans-enoyl-CoA isomerase | Octadecenoyl-CoA (n-C18:1CoA) <-> Trans-Octadec-2-enoyl-CoA | cytosol | 5.3.3.8 | WP_091539432.1 or WP_091544546.1 | -
3-hydroxyacyl-CoA dehydratase (3-hydroxyoctadecanoyl-CoA) | (S)-3-Hydroxyoctadecanoyl-CoA <-> H2O + Trans-Octadec-2-enoyl-CoA | cytosol | 4.2.1.134 | WP_091539432.1 | -
Acetyl-CoA C-acetyltransferase | 2 Acetyl-CoA <-> Acetoacetyl-CoA + Coenzyme A | cytosol | 2.3.1.9 | WP_091539252.1 or WP_091545613.1 or WP_091546025.1 | -
3-hydroxyacyl-CoA dehydrogenase (acetoacetyl-CoA) | Acetoacetyl-CoA + H+ + Nicotinamide adenine dinucleotide - reduced <-> (S)-3-Hydroxybutanoyl-CoA + Nicotinamide adenine dinucleotide | cytosol | 1.1.1.35 | WP_091539430.1 | -
3-hydroxyacyl-CoA dehydratase (3-hydroxybutanoyl-CoA) | (S)-3-Hydroxybutanoyl-CoA <-> Crotonoyl-CoA + H2O | cytosol | 4.2.1.55 | WP_091539432.1 | -
3-hydroxyacyl-CoA dehydrogenase (acetoacetyl-CoA) | (S)-3-Hydroxybutanoyl-CoA + Nicotinamide adenine dinucleotide -> Acetoacetyl-CoA + H+ + Nicotinamide adenine dinucleotide - reduced | cytosol | 1.1.1.35 | WP_091544546.1 | -
Acetyl-CoA C-acyltransferase (butanoyl-CoA) (r) | Acetyl-CoA + Butanoyl-CoA <-> 3-Oxohexanoyl-CoA + Coenzyme A | cytosol | 2.3.1.9 | WP_091539252.1 or WP_091545613.1 or WP_091546025.1 | -
3-hydroxyacyl-CoA dehydrogenase (3-oxohexanoyl-CoA) | 3-Oxohexanoyl-CoA + H+ + Nicotinamide adenine dinucleotide - reduced <-> (S)-3-Hydroxyhexanoyl-CoA + Nicotinamide adenine dinucleotide | cytosol | 1.1.1.35 | WP_091539430.1 | -
3-hydroxyacyl-CoA dehydratase (3-hydroxyhexanoyl-CoA) | (S)-3-Hydroxyhexanoyl-CoA <-> H2O + Trans-Hex-2-enoyl-CoA | cytosol | 4.2.1.74 | WP_091539432.1 | -
3-hydroxyacyl-CoA dehydrogenase (3-oxohexanoyl-CoA) | (S)-3-Hydroxyhexanoyl-CoA + Nicotinamide adenine dinucleotide -> 3-Oxohexanoyl-CoA + H+ + Nicotinamide adenine dinucleotide - reduced | cytosol | 1.1.1.35 | WP_091544546.1 | -
Acetyl-CoA C-acyltransferase (hexanoyl-CoA) (r) | Acetyl-CoA + Hexanoyl-CoA (n-C6:0CoA) <-> 3-Oxooctanoyl-CoA + Coenzyme A | cytosol | 2.3.1.9 | WP_091545613.1 or WP_091546025.1 | -
3-hydroxyacyl-CoA dehydrogenase (3-oxooctanoyl-CoA) | 3-Oxooctanoyl-CoA + H+ + Nicotinamide adenine dinucleotide - reduced <-> (S)-3-Hydroxyoctanoyl-CoA + Nicotinamide adenine dinucleotide | cytosol | 1.1.1.35 | WP_091539430.1 | -
3-hydroxyacyl-CoA dehydrogenase (3-oxooctanoyl-CoA) | (S)-3-Hydroxyoctanoyl-CoA + Nicotinamide adenine dinucleotide -> 3-Oxooctanoyl-CoA + H+ + Nicotinamide adenine dinucleotide - reduced | cytosol | 1.1.1.35 | WP_091544546.1 | -
Acetyl-CoA C-acyltransferase (octanoyl-CoA) (r) | Acetyl-CoA + Octanoyl-CoA (n-C8:0CoA) <-> 3-Oxodecanoyl-CoA + Coenzyme A | cytosol | 2.3.1.9 | WP_091545613.1 or WP_091546025.1 | -
3-hydroxyacyl-CoA dehydrogenase (3-oxodecanoyl-CoA) | 3-Oxodecanoyl-CoA + H+ + Nicotinamide adenine dinucleotide - reduced <-> (S)-3-Hydroxydecanoyl-CoA + Nicotinamide adenine dinucleotide | cytosol | 1.1.1.35 | WP_091539430.1 | -
3-hydroxyacyl-CoA dehydratase (3-hydroxydecanoyl-CoA) | (S)-3-Hydroxydecanoyl-CoA <-> Trans-Dec-2-enoyl-CoA + H2O | cytosol | 4.2.1.74 | WP_091539432.1 | -
3-hydroxyacyl-CoA dehydrogenase (3-oxodecanoyl-CoA) | (S)-3-Hydroxydecanoyl-CoA + Nicotinamide adenine dinucleotide -> 3-Oxodecanoyl-CoA + H+ + Nicotinamide adenine dinucleotide - reduced | cytosol | 1.1.1.35 | WP_091544546.1 | -
Acetyl-CoA C-acyltransferase (decanoyl-CoA) (r) | 3-Oxododecanoyl-CoA + Coenzyme A -> Acetyl-CoA + Decanoyl-CoA (n-C10:0CoA) | cytosol | 2.3.1.9 | WP_091545613.1 or WP_091546025.1 | -
Acetyl-CoA C-acyltransferase (dodecanoyl-CoA) (r) | Acetyl-CoA + Dodecanoyl-CoA (n-C12:0CoA) <-> 3-Oxotetradecanoyl-CoA + Coenzyme A | cytosol | 2.3.1.9 | WP_091545613.1 or WP_091546025.1 | -
3-hydroxyacyl-CoA dehydrogenase (3-oxotetradecanoyl-CoA) | 3-Oxotetradecanoyl-CoA + H+ + Nicotinamide adenine dinucleotide - reduced <-> (S)-3-Hydroxytetradecanoyl-CoA + Nicotinamide adenine dinucleotide | cytosol | 1.1.1.35 | WP_091539430.1 | -
3-hydroxyacyl-CoA dehydrogenase (3-oxotetradecanoyl-CoA) | (S)-3-Hydroxytetradecanoyl-CoA + Nicotinamide adenine dinucleotide -> 3-Oxotetradecanoyl-CoA + H+ + Nicotinamide adenine dinucleotide - reduced | cytosol | 1.1.1.35 | WP_091544546.1 | -
Acetyl-CoA C-acyltransferase (tetradecanoyl-CoA) (r) | Acetyl-CoA + Tetradecanoyl-CoA (n-C14:0CoA) <-> 3-Oxohexadecanoyl-CoA + Coenzyme A | cytosol | 2.3.1.9 | WP_091545613.1 or WP_091546025.1 | -
3-hydroxyacyl-CoA dehydrogenase (3-oxohexadecanoyl-CoA) | 3-Oxohexadecanoyl-CoA + H+ + Nicotinamide adenine dinucleotide - reduced <-> (S)-3-Hydroxyhexadecanoyl-CoA + Nicotinamide adenine dinucleotide | cytosol | 1.1.1.35 | WP_091539430.1 | -
3-hydroxyacyl-CoA dehydrogenase (3-oxohexadecanoyl-CoA) | (S)-3-Hydroxyhexadecanoyl-CoA + Nicotinamide adenine dinucleotide -> 3-Oxohexadecanoyl-CoA + H+ + Nicotinamide adenine dinucleotide - reduced | cytosol | 1.1.1.35 | WP_091544546.1 | -
Acetyl-CoA acyltransferase (hexadecanoyl-CoA), (r) | 3-Oxooctadecanoyl-CoA + Coenzyme A <-> Acetyl-CoA + Palmitoyl-CoA (n-C16:0CoA) | cytosol | - | WP_091545613.1 or WP_091546025.1 | -
Acetyl-CoA carboxylase | Acetyl-CoA + ATP + Bicarbonate -> ADP + H+ + Malonyl-CoA + Phosphate | cytosol | 6.4.1.2 | - | -
Malonyl-CoA-ACP transacylase | Acyl carrier protein + Malonyl-CoA <-> Coenzyme A + Malonyl-[acyl-carrier protein] | cytosol | 2.3.1.86 | WP_091543300.1 or WP_091543335.1 or WP_091544434.1 or (WP_091543300.1 and WP_091543308.1) or (WP_091544428.1 and WP_091544434.1) | -
Beta-ketoacyl-ACP synthase | Acetyl-ACP + H+ + Malonyl-[acyl-carrier protein] -> Acyl carrier protein + Acetoacetyl-ACP + CO2 | cytosol | 2.3.1.86 | WP_091538571.1 or WP_091543311.1 or WP_091543417.1 or WP_091544427.1 or WP_091544439.1 | -
Acetyl-CoA ACP transacylase | Acyl carrier protein + Acetyl-CoA <-> Acetyl-ACP + Coenzyme A | cytosol | 2.3.1.86 | WP_091543311.1 or WP_091544427.1 or WP_091544439.1 or (WP_091544428.1 and WP_091544439.1) | -
Beta-ketoacyl-ACP synthase (2) | Acetyl-CoA + H+ + Malonyl-[acyl-carrier protein] -> Acetoacetyl-ACP + CO2 + Coenzyme A | cytosol | 2.3.1.180 | WP_091544427.1 or WP_091544439.1 | -
3-hydroxy-myristoyl-ACP synthesis | Dodecanoyl-ACP (n-C12:0ACP) + 2 H+ + Malonyl-[acyl-carrier protein] + Nicotinamide adenine dinucleotide phosphate - reduced -> (R)-3-Hydroxytetradecanoyl-[acyl-carrier protein] + Acyl carrier protein + CO2 + Nicotinamide adenine dinucleotide phosphate | cytosol | - | WP_091543311.1 and WP_091543327.1 | -
Malonyl-ACP decarboxylase | H+ + Malonyl-[acyl-carrier protein] -> Acetyl-ACP + CO2 | cytosol | 4.1.1.87 | WP_091544427.1 or WP_091544439.1 | -
3-hydroxyacyl-CoA dehydrogenase (3-oxododecanoyl-CoA) | 3-Oxododecanoyl-CoA + H+ + Nicotinamide adenine dinucleotide - reduced <-> (S)-3-Hydroxydodecanoyl-CoA + Nicotinamide adenine dinucleotide | cytosol | 1.1.1.35 | WP_091539430.1 | -
3-hydroxyacyl-CoA dehydrogenase (3-oxododecanoyl-CoA) | (S)-3-Hydroxydodecanoyl-CoA + Nicotinamide adenine dinucleotide -> 3-Oxododecanoyl-CoA + H+ + Nicotinamide adenine dinucleotide - reduced | cytosol | 1.1.1.35 | WP_091544546.1 | -
3-hydroxyacyl-CoA dehydrogenase (3-oxooctadecanoyl-CoA), peroxisomal | 3-Oxooctadecanoyl-CoA + H+ + Nicotinamide adenine dinucleotide - reduced <-> (S)-3-Hydroxyoctadecanoyl-CoA + Nicotinamide adenine dinucleotide | cytosol | 1.1.1.35 | WP_091539430.1 | -
3-hydroxyacyl-CoA dehydrogenase (3-oxooctadecanoyl-CoA) | (S)-3-Hydroxyoctadecanoyl-CoA + Nicotinamide adenine dinucleotide -> 3-Oxooctadecanoyl-CoA + H+ + Nicotinamide adenine dinucleotide - reduced | cytosol | 1.1.1.35 | WP_091544546.1 | -

Subsystem: Membrane Lipid Metabolism